A KEGG organism pathway
Organism: Anaplasma phagocytophilum HZ (Prokaryotes > Bacteria > Alphaproteobacteria > Anaplasma)
The steps and any description are KEGG's general ones. This genome's genes are matched to them by orthology.

Genes:
* rpoB (APH_1024): DNA-directed RNA polymerase, beta subunit [K03043; EC 2.7.7.6]
* rpoC (APH_1023): DNA-directed RNA polymerase, beta' subunit [K03046; EC 2.7.7.6]
* rpoA (APH_0303): DNA-directed RNA polymerase, alpha subunit [K03040; EC 2.7.7.6]
* rpoZ (APH_0514): DNA-directed RNA polymerase, omega subunit [K03060; EC 2.7.7.6]

The pathway described above: RNA polymerase - Anaplasma phagocytophilum HZ
KEGG pathway aph03020
Class: Genetic Information Processing > Transcription
